Organism: Oryza glaberrima
Source: PlantRegMap
Method: promoter motif matches that lie in conserved elements or pass the FunTFBS conservation filter

Targets with a functional binding site (FunTFBS) (89):
ORGLA11G0088800, ORGLA02G0248600, ORGLA02G0102000, ORGLA02G0080700, ORGLA01G0069500, EPlOGLG00000020968, ORGLA02G0316000, ORGLA02G0048600, ORGLA11G0077600, ORGLA04G0065300, ORGLA07G0155000, ORGLA05G0027800, ORGLA10G0086200, ORGLA01G0250700, ORGLA11G0174900, EPlOGLG00000009853, ORGLA04G0190900, ORGLA07G0046000, EPlOGLG00000007223, ORGLA06G0079100, ORGLA09G0142200, ORGLA11G0157700, ORGLA01G0086200, ORGLA07G0046700, ORGLA03G0411400,
ORGLA08G0127600, ORGLA02G0084500, ORGLA05G0210600, EPlOGLG00000014143, ORGLA02G0287000, EPlOGLG00000014783, ORGLA04G0256700, ORGLA04G0214900, ORGLA12G0079300, ORGLA08G0152600, ORGLA03G0113600, ORGLA01G0380100, EPlOGLG00000022547, ORGLA07G0145300, ORGLA12G0149600, ORGLA07G0261200, EPlOGLG00000006709, ORGLA01G0322600, ORGLA03G0360000, ORGLA03G0047400, ORGLA05G0222100, ORGLA06G0228500, ORGLA05G0140500, ORGLA02G0287900, EPlOGLG00000001924,
ORGLA01G0310000, ORGLA03G0359900, ORGLA02G0011700, ORGLA07G0181500, ORGLA03G0113900, ORGLA08G0171400, ORGLA07G0044300, EPlOGLG00000041028, ORGLA09G0093700, ORGLA02G0286900, ORGLA08G0212700, EPlOGLG00000006731, ORGLA01G0069600, ORGLA01G0343500, ORGLA04G0256600, ORGLA04G0161100, ORGLA03G0187000, ORGLA04G0114500, ORGLA05G0051900, ORGLA06G0086900, ORGLA05G0002400, ORGLA01G0001400, ORGLA06G0287300, ORGLA03G0056700, EPlOGLG00000000825,
ORGLA05G0164900, ORGLA08G0184000, ORGLA05G0240700, ORGLA08G0113800, ORGLA03G0044000, EPlOGLG00000029580, ORGLA01G0184500, ORGLA05G0064800, EPlOGLG00000037840, ORGLA03G0020100, ORGLA07G0132500, ORGLA09G0128400, EPlOGLG00000029987, ORGLA06G0193600

Targets with a motif in a conserved element (352):
EPlOGLG00000000009 EPlOGLG00000000064 EPlOGLG00000000082 EPlOGLG00000000124 EPlOGLG00000000145 EPlOGLG00000001031 EPlOGLG00000001050 EPlOGLG00000001348 EPlOGLG00000001747 EPlOGLG00000001835 EPlOGLG00000002169 EPlOGLG00000002179 EPlOGLG00000002228 EPlOGLG00000002265 EPlOGLG00000002561 EPlOGLG00000002578 EPlOGLG00000002794 EPlOGLG00000002805 EPlOGLG00000003585 EPlOGLG00000004510 EPlOGLG00000004753 EPlOGLG00000005356 EPlOGLG00000005453 EPlOGLG00000005759 EPlOGLG00000005908
EPlOGLG00000006081 EPlOGLG00000006477 EPlOGLG00000006486 EPlOGLG00000007379 EPlOGLG00000007485 EPlOGLG00000008831 EPlOGLG00000009319 EPlOGLG00000009769 EPlOGLG00000009954 EPlOGLG00000010039 EPlOGLG00000010537 EPlOGLG00000010834 EPlOGLG00000010962 EPlOGLG00000011016 EPlOGLG00000011101 EPlOGLG00000011346 EPlOGLG00000011876 EPlOGLG00000012002 EPlOGLG00000012734 EPlOGLG00000013039 EPlOGLG00000013836 EPlOGLG00000014026 EPlOGLG00000014027 EPlOGLG00000014206 EPlOGLG00000014503
EPlOGLG00000014859 EPlOGLG00000015163 EPlOGLG00000015816 EPlOGLG00000016441 EPlOGLG00000016902 EPlOGLG00000017534 EPlOGLG00000018458 EPlOGLG00000018577 EPlOGLG00000018634 EPlOGLG00000018798 EPlOGLG00000018917 EPlOGLG00000018941 EPlOGLG00000018979 EPlOGLG00000019097 EPlOGLG00000019183 EPlOGLG00000020093 EPlOGLG00000020797 EPlOGLG00000020846 EPlOGLG00000020854 EPlOGLG00000021819 EPlOGLG00000021877 EPlOGLG00000022303 EPlOGLG00000022315 EPlOGLG00000022747 EPlOGLG00000022970
EPlOGLG00000023839 EPlOGLG00000023964 EPlOGLG00000023965 EPlOGLG00000024133 EPlOGLG00000024625 EPlOGLG00000025940 EPlOGLG00000026411 EPlOGLG00000026468 EPlOGLG00000026588 EPlOGLG00000026736 EPlOGLG00000026810 EPlOGLG00000026897 EPlOGLG00000026923 EPlOGLG00000027414 EPlOGLG00000027659 EPlOGLG00000027815 EPlOGLG00000027936 EPlOGLG00000028233 EPlOGLG00000028331 EPlOGLG00000029195 EPlOGLG00000029279 EPlOGLG00000029394 EPlOGLG00000030107 EPlOGLG00000030610 EPlOGLG00000030612
EPlOGLG00000030613 EPlOGLG00000030639 EPlOGLG00000031008 EPlOGLG00000031358 EPlOGLG00000031399 EPlOGLG00000031898 EPlOGLG00000032036 EPlOGLG00000032713 EPlOGLG00000034623 EPlOGLG00000034899 EPlOGLG00000035238 EPlOGLG00000035359 EPlOGLG00000035526 EPlOGLG00000035655 EPlOGLG00000035740 EPlOGLG00000036022 EPlOGLG00000036050 EPlOGLG00000036067 EPlOGLG00000036184 EPlOGLG00000036419 EPlOGLG00000036460 EPlOGLG00000038170 EPlOGLG00000038254 EPlOGLG00000038406 EPlOGLG00000038713
EPlOGLG00000038985 EPlOGLG00000039073 EPlOGLG00000040089 EPlOGLG00000040173 EPlOGLG00000040356 EPlOGLG00000040867 EPlOGLG00000040962 EPlOGLG00000040986 EPlOGLG00000041087 EPlOGLG00000041099 Ogl11g0041H03_3 ORGLA01G0009000 ORGLA01G0056200 ORGLA01G0075300 ORGLA01G0081400 ORGLA01G0088000 ORGLA01G0091600 ORGLA01G0147400 ORGLA01G0170100 ORGLA01G0183900 ORGLA01G0186400 ORGLA01G0187900 ORGLA01G0190900 ORGLA01G0224600 ORGLA01G0253200
ORGLA01G0255900 ORGLA01G0290600 ORGLA01G0296900 ORGLA01G0297300 ORGLA01G0299500 ORGLA01G0313000 ORGLA01G0314800 ORGLA01G0330600 ORGLA01G0337100 ORGLA01G0342600 ORGLA01G0345200 ORGLA01G0349000 ORGLA01G0349500 ORGLA01G0350400 ORGLA01G0358900 ORGLA01G0368800 ORGLA02G0004400 ORGLA02G0012000 ORGLA02G0015900 ORGLA02G0025900 ORGLA02G0032200 ORGLA02G0066700 ORGLA02G0069700 ORGLA02G0072500 ORGLA02G0082700
ORGLA02G0084600 ORGLA02G0149800 ORGLA02G0153600 ORGLA02G0192300 ORGLA02G0195100 ORGLA02G0196200 ORGLA02G0234600 ORGLA02G0249200 ORGLA02G0259500 ORGLA02G0289200 ORGLA02G0302400 ORGLA02G0302500 ORGLA02G0311400 ORGLA02G0311500 ORGLA02G0316700 ORGLA02G0317500 ORGLA02G0322500 ORGLA02G0324200 ORGLA02G0327400 ORGLA03G0002300 ORGLA03G0012600 ORGLA03G0025700 ORGLA03G0030400 ORGLA03G0031500 ORGLA03G0056500
ORGLA03G0061700 ORGLA03G0076100 ORGLA03G0095300 ORGLA03G0096500 ORGLA03G0096600 ORGLA03G0097000 ORGLA03G0111400 ORGLA03G0117600 ORGLA03G0119700 ORGLA03G0126900 ORGLA03G0134400 ORGLA03G0147700 ORGLA03G0152500 ORGLA03G0156900 ORGLA03G0183700 ORGLA03G0229000 ORGLA03G0265900 ORGLA03G0283600 ORGLA03G0291200 ORGLA03G0300600 ORGLA03G0307900 ORGLA03G0310800 ORGLA03G0313000 ORGLA03G0342200 ORGLA03G0346000
ORGLA03G0395300 ORGLA03G0396500 ORGLA03G0396600 ORGLA03G0405300 ORGLA03G0405400 ORGLA03G0408600 ORGLA04G0075300 ORGLA04G0077700 ORGLA04G0101100 ORGLA04G0116800 ORGLA04G0132000 ORGLA04G0137400 ORGLA04G0145700 ORGLA04G0171800 ORGLA04G0186100 ORGLA04G0196700 ORGLA04G0205100 ORGLA04G0257300 ORGLA04G0257900 ORGLA04G0258000 ORGLA04G0266900 ORGLA05G0008600 ORGLA05G0012100 ORGLA05G0037000 ORGLA05G0058000
ORGLA05G0094600 ORGLA05G0113600 ORGLA05G0126900 ORGLA05G0159000 ORGLA05G0178100 ORGLA05G0180700 ORGLA05G0183600 ORGLA05G0198200 ORGLA05G0206400 ORGLA05G0207300 ORGLA05G0212900 ORGLA05G0231000 ORGLA05G0239500 ORGLA06G0012100 ORGLA06G0019400 ORGLA06G0024500 ORGLA06G0045000 ORGLA06G0045700 ORGLA06G0051700 ORGLA06G0095300 ORGLA06G0136400 ORGLA06G0163900 ORGLA06G0206800 ORGLA06G0207100 ORGLA06G0207200
ORGLA06G0216200 ORGLA06G0222500 ORGLA06G0249600 ORGLA06G0262100 ORGLA06G0263200 ORGLA06G0266300 ORGLA06G0266400 ORGLA06G0268000 ORGLA07G0004000 ORGLA07G0021500 ORGLA07G0039000 ORGLA07G0042600 ORGLA07G0102700 ORGLA07G0132400 ORGLA07G0140200 ORGLA07G0162300 ORGLA07G0179700 ORGLA07G0183200 ORGLA07G0191700 ORGLA07G0218700 ORGLA07G0219000 ORGLA07G0265000 ORGLA08G0022800 ORGLA08G0045500 ORGLA08G0068800
ORGLA08G0071600 ORGLA08G0076300 ORGLA08G0100700 ORGLA08G0109300 ORGLA08G0116500 ORGLA08G0129300 ORGLA08G0144700 ORGLA08G0162100 ORGLA08G0173400 ORGLA08G0175700 ORGLA08G0182100 ORGLA08G0203700 ORGLA08G0207300 ORGLA08G0212500 ORGLA08G0212600 ORGLA08G0229600 ORGLA08G0234800 ORGLA09G0008200 ORGLA09G0037300 ORGLA09G0062900 ORGLA09G0074400 ORGLA09G0105200 ORGLA09G0107800 ORGLA09G0110100 ORGLA09G0112900
ORGLA09G0167400 ORGLA10G0088100 ORGLA10G0089800 ORGLA10G0117100 ORGLA10G0141800 ORGLA10G0148400 ORGLA10G0150200 ORGLA10G0156400 ORGLA10G0156500 ORGLA10G0158600 ORGLA11G0000300 ORGLA11G0027000 ORGLA11G0118300 ORGLA11G0127500 ORGLA11G0194500 ORGLA11G0194600 ORGLA11G0195700 ORGLA12G0037900 ORGLA12G0040700 ORGLA12G0085500 ORGLA12G0120200 ORGLA12G0120500 ORGLA12G0129600 ORGLA12G0140800 ORGLA12G0149800
ORGLA12G0156400 petB

Regulon: ORGLA07G0185000 targets
